Pathway: Glycosphingolipid biosynthesis - globo and isoglobo series - Mugil cephalus (flathead mullet)
KEGG pathway mcep00603
Organism: Mugil cephalus (flathead mullet) (Eukaryotes > Animals > Fishes > other Teleostei)
Derived from the reference map by orthology, which does not show that the pathway is active here.
Class: Metabolism > Glycan biosynthesis and metabolism

Reactions
  Lactosylceramide => iGb3-Cer. UDP-D-galactose + Lactosylceramide <=> UDP + iGb3-Cer (R11320, EC 2.4.1.87). Catalysed by alpha-1,3-galactosyltransferase 2: 125005723, 125006159.
  iGb4-Cer => (Gal)2 (GalNAc)2 (Glc)1 (Cer)1. UDP-N-acetyl-D-galactosamine + iGb4-Cer <=> UDP + G02977 (R11322, EC 2.4.1.88). Catalysed by globoside alpha-N-acetylgalactosaminyltransferase: 124998197, 124998341, 125006869.
  Globotriaosylceramide => Lactosylceramide. H2O + Globotriaosylceramide <=> D-Galactose + Lactosylceramide (R05961, EC 3.2.1.22). Catalysed by alpha-galactosidase: gla (125007891).
  Globoside => Globotriaosylceramide. H2O + Globoside <=> N-Acetyl-D-galactosamine + Globotriaosylceramide (R05963, EC 3.2.1.52). Catalysed by hexosaminidase: hexb (124997030), hexa (125015411).
  (Gal)4 (GalNAc)1 (Glc)1 (GlcNAc)1 (Cer)1 => (Gal)4 (GalNAc)1 (Glc)1 (GlcNAc)1 (LFuc)1 (Cer)1. GDP-L-fucose + G00103 <=> GDP + G00104 (R05904, EC 2.4.1.152). Catalysed by 4-galactosyl-N-acetylglucosaminide 3-alpha-L-fucosyltransferase: fut9a (125023963).
  Galactosylgloboside => Monosialylgalactosylgloboside. CMP-N-acetylneuraminate + Galactosylgloboside <=> CMP + Monosialylgalactosylgloboside (R05967, EC 2.4.3.2). Catalysed by beta-galactoside alpha-2,3-sialyltransferase (sialyltransferase 4A): 125020581; beta-galactoside alpha-2,3-sialyltransferase (sialyltransferase 4B): st3gal2 (125014871).
  Monosialylgalactosylgloboside => V3(NeuAc)2-Gb5Cer. Monosialylgalactosylgloboside + CMP-N-acetylneuraminate <=> V3(NeuAc)2-Gb5Cer + CMP (R13175, EC 2.4.3.8). Catalysed by alpha-N-acetylneuraminate alpha-2,8-sialyltransferase (sialyltransferase 8A): st8sia1 (125000032).
  Globoside => Forssman antigen. UDP-N-acetyl-D-galactosamine + Globoside <=> UDP + Forssman antigen (R05965, EC 2.4.1.88). Catalysed by globoside alpha-N-acetylgalactosaminyltransferase: 124998197, 124998341, 125006869.
  Forssman antigen => Globoside. H2O + Forssman antigen <=> N-Acetyl-D-galactosamine + Globoside (R05966, EC 3.2.1.49). Catalysed by alpha-N-acetylgalactosaminidase: naga (124999552).

Compounds on the reference map, across all species
Lactosylceramide; Globotriaosylceramide; Globoside; Forssman antigen; IV3GalNAcb-Gb4Cer; Galactosylgloboside; Monosialylgalactosylgloboside; Globo-H; V3(NeuAc)2-Gb5Cer; (Gal)3 (GalNAc)1 (Glc)1 (Neu5Ac)2 (Cer)1; (Gal)3 (GalNAc)1 (Glc)1 (GlcNAc)1 (Cer)1; (Gal)4 (GalNAc)1 (Glc)1 (GlcNAc)1 (Cer)1; (Gal)4 (GalNAc)1 (Glc)1 (GlcNAc)1 (LFuc)1 (Cer)1; GalGb3Cer; (Gal)4 (Glc)1 (Cer)1; (Gal)5 (Glc)1 (Cer)1; Disialosylglobopentaosylceramide; iGb4-Cer; iGb3-Cer; Globo-A; (Gal)2 (GalNAc)2 (Glc)1 (Cer)1; IV4-alpha-Gal-Gb4Cer; NORint; NOR2 antigen; Globo-B

Related pathways
  Sphingolipid metabolism
